Pentose phosphate pathway in Fervidibacillus albus MEBiC13591

Genome GCF_026547225.1 (Bacilli); 7 of 8 orthologous groups present.

- Zwf, Glucose-6-phosphate dehydrogenase (COG0364; EC 1.1.1.49): OE104_RS03925 (WP_275418274.1, 499 aa)
  D-glucose 6-phosphate + NADP(+) = 6-phospho-D-glucono-1,5-lactone + NADPH + H(+)
- Pgl, 6-phosphogluconolactonase (COG0363; EC 3.1.1.31): OE104_RS00430 (WP_275417667.1, 258 aa)
  6-phospho-D-glucono-1,5-lactone + H2O = 6-phospho-D-gluconate + H(+)
- Gnd, 6-phosphogluconate dehydrogenase (COG0362; EC 1.1.1.44): OE104_RS12680 (WP_275417175.1, 468 aa)
  6-phospho-D-gluconate + NADP(+) = D-ribulose 5-phosphate + CO2 + NADPH
- Rpe, Ribulose-5-phosphate 3-epimerase (COG0036; EC 5.1.3.1): OE104_RS04930 (WP_275418462.1, 215 aa)
  D-ribulose 5-phosphate = D-xylulose 5-phosphate
- RpiB, Ribose 5-phosphate isomerase B (COG0698; EC 5.3.1.6): OE104_RS14210 (WP_275417436.1, 147 aa)
  aldehydo-D-ribose 5-phosphate = D-ribulose 5-phosphate
- TktA, Transketolase (COG0021; EC 2.2.1.1): OE104_RS05950 (WP_275418661.1, 665 aa)
  D-sedoheptulose 7-phosphate + D-glyceraldehyde 3-phosphate = aldehydo-D-ribose 5-phosphate + D-xylulose 5-phosphate
- TalB, Transaldolase (COG0176; EC 2.2.1.2): OE104_RS07610 (WP_275419113.1, 223 aa), OE104_RS14145 (WP_275417425.1, 215 aa)
  D-sedoheptulose 7-phosphate + D-glyceraldehyde 3-phosphate = D-erythrose 4-phosphate + beta-D-fructose 6-phosphate
Not found in this genome: RpiA (COG0120)
